Organism: Flavobacterium franklandianum. Proteins placed by automatic annotation (unreviewed entries).

Sub-pathway: L-tryptophan from chorismate
Step 2 of 5: anthranilate phosphoribosyltransferase (EC 2.4.2.18). Genes: trpD (FNW17_14115, A0A553C705)
  N-(5-phospho-beta-D-ribosyl)anthranilate + diphosphate = 5-phospho-alpha-D-ribose 1-diphosphate + anthranilate [RHEA:11768]
Step 3 of 5: phosphoribosylanthranilate isomerase (EC 5.3.1.24). Genes: trpF (FNW17_14125, A0A553C750)
  N-(5-phospho-beta-D-ribosyl)anthranilate = 1-(2-carboxyphenylamino)-1-deoxy-D-ribulose 5-phosphate [RHEA:21540]
Step 4 of 5: indole-3-glycerol-phosphate synthase (EC 4.1.1.48). Genes: trpC (FNW17_14120, A0A553C6U0)
  1-(2-carboxyphenylamino)-1-deoxy-D-ribulose 5-phosphate + H(+) = (1S,2R)-1-C-(indol-3-yl)glycerol 3-phosphate + CO2 + H2O [RHEA:23476]
Step 5 of 5: tryptophan synthase (EC 4.2.1.20). Genes: trpA (FNW17_14140, A0A553C6V2), trpB (FNW17_14130, A0A553C6W8)
  (1S,2R)-1-C-(indol-3-yl)glycerol 3-phosphate + L-serine = D-glyceraldehyde 3-phosphate + L-tryptophan + H2O [RHEA:10532]

Pathway: L-tryptophan biosynthesis (amino-acid biosynthesis) in Flavobacterium franklandianum.
